Protein glycosylation in Methanococcus voltae A3

Class: Protein modification. Proteins placed by automatic annotation (unreviewed entries).

Other members. Genes: Mvol_1038 (D7DU85)
